# Protein homeostasis

Organism: Carpinus fangiana
Source: MapMan bin assignment (PLAZA 5.0)

Protein homeostasis > protein quality control (101):
- Cfa003491
- Cfa008397
- Cfa002065
- Cfa010724
- Cfa015634
- Cfa022581
- Cfa026964
- Cfa017793
- Cfa008821
- Cfa012104
- Cfa012250
- Cfa011618
- Cfa019011
- Cfa011594
- Cfa016307
- Cfa019327
- Cfa003204
- Cfa005825
- Cfa017343
- Cfa011597
- Cfa009549
- Cfa012707
- Cfa001387
- Cfa025727
- Cfa011596
- Cfa014180
- Cfa011600
- Cfa027363
- Cfa011111
- Cfa000240
- Cfa002958
- Cfa005504
- Cfa027247
- Cfa018000
- Cfa015950
- Cfa022507
- Cfa017534
- Cfa011604
- Cfa001954
- Cfa011609
- Cfa010975
- Cfa013715
- Cfa019072
- Cfa011619
- Cfa013966
- Cfa003205
- Cfa003582
- Cfa016149
- Cfa017174
- Cfa008622
- Cfa013574
- Cfa020628
- Cfa020437
- Cfa014660
- Cfa012234
- Cfa018693
- Cfa000526
- Cfa011620
- Cfa021936
- Cfa000876
- Cfa008031
- Cfa011734
- Cfa026011
- Cfa006243
- Cfa001386
- Cfa013072
- Cfa013208
- Cfa014184
- Cfa005002
- Cfa019987
- Cfa000705
- Cfa018001
- Cfa021893
- Cfa024031
- Cfa027108
- Cfa018392
- Cfa017998
- Cfa011024
- Cfa009065
- Cfa026155
- Cfa019253
- Cfa001393
- Cfa004429
- Cfa021679
- Cfa008834
- Cfa008032
- Cfa000490
- Cfa009472
- Cfa017200
- Cfa005934
- Cfa016291
- Cfa024915
- Cfa011599
- Cfa011602
- Cfa008279
- Cfa025581
- Cfa005047
- Cfa014241
- Cfa007798
- Cfa017163
- Cfa008006

Protein homeostasis > ubiquitin-proteasome system (520):
Cfa000012, Cfa000091, Cfa000093, Cfa000161, Cfa000243, Cfa000353, Cfa000377, Cfa000388, Cfa000421, Cfa000426, Cfa000436, Cfa000567, Cfa000620, Cfa000704, Cfa000708, Cfa000727, Cfa000730, Cfa000825, Cfa000850, Cfa000922, Cfa001039, Cfa001105, Cfa001126, Cfa001236, Cfa001249,
Cfa001251, Cfa001330, Cfa001358, Cfa001412, Cfa001423, Cfa001448, Cfa001495, Cfa001497, Cfa001563, Cfa001662, Cfa001675, Cfa001719, Cfa001844, Cfa001916, Cfa002047, Cfa002144, Cfa002261, Cfa002289, Cfa002328, Cfa002332, Cfa002416, Cfa002436, Cfa002493, Cfa002502, Cfa002524,
Cfa002583, Cfa002587, Cfa002589, Cfa002652, Cfa002788, Cfa002836, Cfa002862, Cfa002920, Cfa002981, Cfa003137, Cfa003216, Cfa003324, Cfa003408, Cfa003451, Cfa003456, Cfa003458, Cfa003519, Cfa003530, Cfa003542, Cfa003678, Cfa003767, Cfa003797, Cfa003809, Cfa003837, Cfa003846,
Cfa003849, Cfa003868, Cfa003894, Cfa003912, Cfa004035, Cfa004036, Cfa004041, Cfa004057, Cfa004085, Cfa004104, Cfa004116, Cfa004121, Cfa004149, Cfa004163, Cfa004164, Cfa004165, Cfa004170, Cfa004183, Cfa004202, Cfa004252, Cfa004259, Cfa004268, Cfa004319, Cfa004320, Cfa004321,
Cfa004351, Cfa004369, Cfa004370, Cfa004441, Cfa004536, Cfa004547, Cfa004551, Cfa004639, Cfa004695, Cfa004698, Cfa004772, Cfa004805, Cfa004861, Cfa004864, Cfa004962, Cfa004970, Cfa004975, Cfa004977, Cfa005057, Cfa005060, Cfa005231, Cfa005234, Cfa005237, Cfa005250, Cfa005261,
Cfa005296, Cfa005310, Cfa005350, Cfa005525, Cfa005686, Cfa005694, Cfa005787, Cfa005810, Cfa005890, Cfa005988, Cfa005998, Cfa006013, Cfa006054, Cfa006077, Cfa006095, Cfa006100, Cfa006107, Cfa006260, Cfa006302, Cfa006446, Cfa006551, Cfa006634, Cfa006657, Cfa006819, Cfa006993,
Cfa007007, Cfa007008, Cfa007010, Cfa007011, Cfa007012, Cfa007027, Cfa007067, Cfa007103, Cfa007130, Cfa007277, Cfa007326, Cfa007451, Cfa007469, Cfa007520, Cfa007536, Cfa007560, Cfa007562, Cfa007564, Cfa007607, Cfa007609, Cfa007611, Cfa007620, Cfa007623, Cfa007626, Cfa007654,
Cfa007709, Cfa007779, Cfa007810, Cfa007811, Cfa007930, Cfa008172, Cfa008322, Cfa008325, Cfa008405, Cfa008471, Cfa008489, Cfa008544, Cfa008575, Cfa008599, Cfa008720, Cfa008758, Cfa008831, Cfa008871, Cfa008901, Cfa008955, Cfa008971, Cfa008995, Cfa009017, Cfa009114, Cfa009134,
Cfa009140, Cfa009243, Cfa009247, Cfa009279, Cfa009281, Cfa009337, Cfa009338, Cfa009342, Cfa009447, Cfa009463, Cfa009488, Cfa009533, Cfa009612, Cfa009631, Cfa009720, Cfa009771, Cfa009836, Cfa009861, Cfa009896, Cfa009990, Cfa010055, Cfa010109, Cfa010133, Cfa010134, Cfa010143,
Cfa010157, Cfa010177, Cfa010180, Cfa010184, Cfa010206, Cfa010225, Cfa010348, Cfa010370, Cfa010434, Cfa010482, Cfa010514, Cfa010515, Cfa010516, Cfa010517, Cfa010685, Cfa010842, Cfa010889, Cfa010989, Cfa010990, Cfa011026, Cfa011075, Cfa011096, Cfa011114, Cfa011220, Cfa011230,
Cfa011309, Cfa011323, Cfa011328, Cfa011355, Cfa011368, Cfa011370, Cfa011378, Cfa011427, Cfa011487, Cfa011490, Cfa011531, Cfa011710, Cfa011731, Cfa011745, Cfa011788, Cfa011845, Cfa011847, Cfa011901, Cfa011942, Cfa011973, Cfa011986, Cfa012064, Cfa012118, Cfa012200, Cfa012208,
Cfa012251, Cfa012283, Cfa012294, Cfa012414, Cfa012455, Cfa012458, Cfa012482, Cfa012680, Cfa012684, Cfa012846, Cfa012854, Cfa012929, Cfa012932, Cfa012935, Cfa013027, Cfa013052, Cfa013159, Cfa013206, Cfa013264, Cfa013309, Cfa013448, Cfa013492, Cfa013544, Cfa013545, Cfa013566,
Cfa013584, Cfa013621, Cfa013663, Cfa013689, Cfa013702, Cfa013753, Cfa013791, Cfa013814, Cfa013968, Cfa013988, Cfa013998, Cfa014000, Cfa014113, Cfa014125, Cfa014136, Cfa014273, Cfa014312, Cfa014321, Cfa014328, Cfa014399, Cfa014606, Cfa014637, Cfa014698, Cfa014923, Cfa015007,
Cfa015024, Cfa015036, Cfa015053, Cfa015134, Cfa015192, Cfa015326, Cfa015337, Cfa015371, Cfa015393, Cfa015396, Cfa015425, Cfa015461, Cfa015510, Cfa015539, Cfa015552, Cfa015559, Cfa015584, Cfa015600, Cfa015679, Cfa015874, Cfa015905, Cfa015932, Cfa016196, Cfa016230, Cfa016264,
Cfa016324, Cfa016356, Cfa016477, Cfa016498, Cfa016533, Cfa016567, Cfa016600, Cfa016617, Cfa016618, Cfa016664, Cfa016812, Cfa016882, Cfa016908, Cfa016932, Cfa016939, Cfa016954, Cfa016970, Cfa016995, Cfa017010, Cfa017037, Cfa017058, Cfa017102, Cfa017137, Cfa017212, Cfa017244,
Cfa017344, Cfa017377, Cfa017396, Cfa017398, Cfa017503, Cfa017538, Cfa017541, Cfa017583, Cfa017590, Cfa017653, Cfa017700, Cfa017708, Cfa017758, Cfa017833, Cfa017852, Cfa017903, Cfa017905, Cfa018056, Cfa018135, Cfa018169, Cfa018182, Cfa018339, Cfa018393, Cfa018416, Cfa018450,
Cfa018453, Cfa018567, Cfa018605, Cfa018669, Cfa018747, Cfa018776, Cfa018795, Cfa018890, Cfa018891, Cfa018897, Cfa018908, Cfa018917, Cfa018941, Cfa019053, Cfa019069, Cfa019087, Cfa019089, Cfa019096, Cfa019148, Cfa019268, Cfa019404, Cfa019422, Cfa019445, Cfa019454, Cfa019460,
Cfa019652, Cfa019728, Cfa019862, Cfa019937, Cfa019949, Cfa019997, Cfa020036, Cfa020041, Cfa020042, Cfa020058, Cfa020062, Cfa020102, Cfa020148, Cfa020154, Cfa020288, Cfa020345, Cfa020489, Cfa020511, Cfa020512, Cfa020513, Cfa020534, Cfa020600, Cfa020602, Cfa020616, Cfa020638,
Cfa020694, Cfa020755, Cfa020808, Cfa021217, Cfa021733, Cfa021886, Cfa022003, Cfa022093, Cfa022118, Cfa022177, Cfa022246, Cfa022258, Cfa022275, Cfa022445, Cfa022588, Cfa022658, Cfa022708, Cfa022710, Cfa022806, Cfa022819, Cfa022867, Cfa022964, Cfa023021, Cfa023117, Cfa023121,
Cfa023312, Cfa023332, Cfa023392, Cfa023563, Cfa023599, Cfa023725, Cfa023808, Cfa023837, Cfa023985, Cfa024027, Cfa024126, Cfa024160, Cfa024351, Cfa024373, Cfa024414, Cfa024421, Cfa024495, Cfa024518, Cfa024650, Cfa024676, Cfa024859, Cfa024940, Cfa025082, Cfa025124, Cfa025161,
Cfa025185, Cfa025291, Cfa025508, Cfa025539, Cfa025638, Cfa025745, Cfa025770, Cfa025855, Cfa026088, Cfa026192, Cfa026290, Cfa026503, Cfa026582, Cfa026641, Cfa026664, Cfa026697, Cfa026731, Cfa027061, Cfa027074, Cfa027127

Protein homeostasis > autophagy (46):
Cfa003907 Cfa005975 Cfa015718 Cfa011172 Cfa025538 Cfa014393 Cfa012744 Cfa019590 Cfa003962 Cfa006525 Cfa004880 Cfa015941 Cfa025050 Cfa025052 Cfa024992 Cfa005623 Cfa001271 Cfa000589 Cfa020786 Cfa000215 Cfa003165 Cfa002856 Cfa009167 Cfa019426 Cfa012110
Cfa020328 Cfa001182 Cfa014938 Cfa002861 Cfa003723 Cfa022403 Cfa009511 Cfa005974 Cfa003807 Cfa014396 Cfa023794 Cfa017311 Cfa022200 Cfa025644 Cfa000601 Cfa019214 Cfa017735 Cfa026030 Cfa020764 Cfa012922 Cfa016124

Protein homeostasis > proteolysis (316):
Cfa015908, Cfa007422, Cfa006021, Cfa016491, Cfa017986, Cfa016370, Cfa022712, Cfa008616, Cfa009903, Cfa001803, Cfa022818, Cfa006700, Cfa010968, Cfa023906, Cfa024900, Cfa008247, Cfa017931, Cfa006770, Cfa003681, Cfa013240, Cfa015759, Cfa019536, Cfa006555, Cfa017993, Cfa010817,
Cfa005796, Cfa013760, Cfa010127, Cfa026058, Cfa019502, Cfa004689, Cfa004932, Cfa005784, Cfa001893, Cfa007022, Cfa025946, Cfa003688, Cfa015762, Cfa003689, Cfa002212, Cfa021381, Cfa017729, Cfa013022, Cfa003334, Cfa018719, Cfa016081, Cfa018496, Cfa019506, Cfa004050, Cfa005794,
Cfa004686, Cfa002172, Cfa011826, Cfa005225, Cfa026163, Cfa010111, Cfa004685, Cfa003429, Cfa006947, Cfa011894, Cfa008242, Cfa011193, Cfa000594, Cfa025471, Cfa013669, Cfa019800, Cfa014736, Cfa011132, Cfa020862, Cfa017773, Cfa004683, Cfa001814, Cfa015907, Cfa000392, Cfa004687,
Cfa016006, Cfa010820, Cfa022388, Cfa012036, Cfa020729, Cfa017803, Cfa014739, Cfa013987, Cfa023076, Cfa004682, Cfa025517, Cfa018617, Cfa000596, Cfa003136, Cfa001403, Cfa024826, Cfa018859, Cfa007230, Cfa012759, Cfa020946, Cfa003551, Cfa009545, Cfa026304, Cfa001855, Cfa015590,
Cfa016231, Cfa014730, Cfa005069, Cfa019996, Cfa011515, Cfa019083, Cfa001405, Cfa012710, Cfa014733, Cfa002002, Cfa000758, Cfa003468, Cfa003140, Cfa014729, Cfa014734, Cfa010122, Cfa017991, Cfa020826, Cfa013385, Cfa013086, Cfa010125, Cfa002001, Cfa016674, Cfa002186, Cfa003795,
Cfa019958, Cfa021679, Cfa013344, Cfa026406, Cfa006627, Cfa010123, Cfa006255, Cfa023450, Cfa017189, Cfa018860, Cfa004680, Cfa007521, Cfa017989, Cfa012780, Cfa007455, Cfa017366, Cfa001648, Cfa018624, Cfa014076, Cfa007942, Cfa025017, Cfa000738, Cfa011262, Cfa008232, Cfa015587,
Cfa025131, Cfa012168, Cfa013023, Cfa018975, Cfa010626, Cfa000088, Cfa007558, Cfa000595, Cfa000165, Cfa023690, Cfa005020, Cfa018443, Cfa015682, Cfa004147, Cfa013493, Cfa019794, Cfa002732, Cfa001999, Cfa010819, Cfa020787, Cfa015588, Cfa024912, Cfa009171, Cfa016673, Cfa008218,
Cfa008012, Cfa020100, Cfa013025, Cfa023199, Cfa025342, Cfa008670, Cfa001406, Cfa006492, Cfa020770, Cfa018572, Cfa013021, Cfa014738, Cfa004684, Cfa012970, Cfa015010, Cfa006736, Cfa012592, Cfa019505, Cfa015742, Cfa004675, Cfa001407, Cfa013024, Cfa013888, Cfa004681, Cfa018634,
Cfa018362, Cfa026199, Cfa007790, Cfa010923, Cfa012116, Cfa006834, Cfa000624, Cfa004095, Cfa003166, Cfa003616, Cfa002489, Cfa010162, Cfa007060, Cfa024053, Cfa007861, Cfa009328, Cfa009436, Cfa018976, Cfa004678, Cfa004084, Cfa001607, Cfa017883, Cfa010126, Cfa015743, Cfa004679,
Cfa008367, Cfa007542, Cfa018279, Cfa007667, Cfa010623, Cfa010161, Cfa013896, Cfa002985, Cfa000508, Cfa001804, Cfa017478, Cfa012363, Cfa019534, Cfa010116, Cfa019985, Cfa019521, Cfa016822, Cfa013691, Cfa010816, Cfa005095, Cfa016282, Cfa012605, Cfa019801, Cfa018058, Cfa000391,
Cfa008029, Cfa018582, Cfa006124, Cfa016146, Cfa010119, Cfa012356, Cfa006068, Cfa003885, Cfa006617, Cfa018862, Cfa019355, Cfa000631, Cfa004708, Cfa010113, Cfa004833, Cfa014737, Cfa025233, Cfa005797, Cfa009562, Cfa014740, Cfa010301, Cfa006020, Cfa014132, Cfa001608, Cfa013889,
Cfa022261, Cfa017481, Cfa004676, Cfa002980, Cfa008747, Cfa009098, Cfa026711, Cfa006253, Cfa005539, Cfa002304, Cfa021686, Cfa017349, Cfa018494, Cfa006125, Cfa002000, Cfa010118, Cfa008366, Cfa001575, Cfa003150, Cfa017965, Cfa021773, Cfa000187, Cfa016480, Cfa006019, Cfa012030,
Cfa008291, Cfa020830, Cfa018495, Cfa004690, Cfa012676, Cfa001449, Cfa014728, Cfa006789, Cfa008200, Cfa002720, Cfa007838, Cfa006035, Cfa008908, Cfa007271, Cfa024759, Cfa009301

Protein homeostasis > protein repair (3):
Cfa009517, Cfa010506, Cfa022150

Identifier: 19
Child terms with annotated genes: Protein homeostasis > protein quality control (101); Protein homeostasis > ubiquitin-proteasome system (520); Protein homeostasis > autophagy (46); Protein homeostasis > proteolysis (316); Protein homeostasis > protein repair (3)
